A KEGG organism pathway
Organism: Mergibacter septicus (Prokaryotes > Bacteria > other Gammaproteobacteria > Mergibacter)
The steps and any description are KEGG's general ones. This genome's genes are matched to them by orthology.
Only part of this genome's gene assignments is listed here.

[Reaction sequence 1]
1) UDP => dUDP. dUDP + Thioredoxin disulfide + H2O <=> Thioredoxin + UDP (R02018, EC 1.17.4.1). Catalysed by ribonucleoside-diphosphate reductase alpha chain: CEP49_01865; ribonucleoside-diphosphate reductase beta chain: CEP49_01870.
2) dUDP <=> dUTP. ATP + dUDP <=> ADP + dUTP (R02331, EC 2.7.4.6). Catalysed by nucleoside-diphosphate kinase: CEP49_04865.
3) dUTP => dUMP. dUTP + H2O <=> dUMP + Diphosphate (R02100, EC 3.6.1.23). Catalysed by dUTP diphosphatase: CEP49_07710.
4) dUMP => dTMP. dUMP + 5,10-Methylenetetrahydrofolate <=> Dihydrofolate + dTMP (R02101, EC 2.1.1.45). Catalysed by thymidylate synthase: CEP49_05545.
5) dTMP => dTDP. ATP + dTMP <=> ADP + dTDP (R02094, EC 2.7.4.9). Catalysed by dTMP kinase: CEP49_06505.
6) dTDP <=> dTTP. ATP + dTDP <=> ADP + dTTP (R02093, EC 2.7.4.6). Catalysed by nucleoside-diphosphate kinase: CEP49_04865.

[Reaction sequence 2]
1) UMP <=> UDP. ATP + UMP <=> ADP + UDP (R00158, EC 2.7.4.22). Catalysed by uridylate kinase: CEP49_04425.
2) UDP <=> UTP. ATP + UDP <=> ADP + UTP (R00156, EC 2.7.4.6). Catalysed by nucleoside-diphosphate kinase: CEP49_04865.
3) UTP => CTP. ATP + UTP + Ammonia <=> ADP + Orthophosphate + CTP (R00571, EC 6.3.4.2). Catalysed by CTP synthase: pyrG (CEP49_06990). Alternatively: ATP + UTP + L-Glutamine + H2O <=> ADP + Orthophosphate + CTP + L-Glutamate (R00573, EC 6.3.4.2). Catalysed by CTP synthase: pyrG.
4) CTP <=> CDP. ATP + CDP <=> ADP + CTP (R00570, EC 2.7.4.6). Catalysed by nucleoside-diphosphate kinase: CEP49_04865.

[Reaction sequence 3]
1) ADP => dADP. dADP + Thioredoxin disulfide + H2O <=> Thioredoxin + ADP (R02017, EC 1.17.4.1). Catalysed by ribonucleoside-diphosphate reductase alpha chain: CEP49_01865; ribonucleoside-diphosphate reductase beta chain: CEP49_01870.
2) dADP => dATP. ATP + dADP <=> ADP + dATP (R01137, EC 2.7.4.6). Catalysed by nucleoside-diphosphate kinase: CEP49_04865.
3) New starting compound: GDP => dGDP. dGDP + Thioredoxin disulfide + H2O <=> GDP + Thioredoxin (R02019, EC 1.17.4.1). Catalysed by ribonucleoside-diphosphate reductase alpha chain: CEP49_01865; ribonucleoside-diphosphate reductase beta chain: CEP49_01870.
4) dGDP => dGTP. ATP + dGDP <=> ADP + dGTP (R01857, EC 2.7.4.6). Catalysed by nucleoside-diphosphate kinase: CEP49_04865.
5) New starting compound: CDP => dCDP. dCDP + Thioredoxin disulfide + H2O <=> Thioredoxin + CDP (R02024, EC 1.17.4.1). Catalysed by ribonucleoside-diphosphate reductase alpha chain: CEP49_01865; ribonucleoside-diphosphate reductase beta chain: CEP49_01870.
6) dCDP <=> dCTP. ATP + dCDP <=> ADP + dCTP (R02326, EC 2.7.4.6). Catalysed by nucleoside-diphosphate kinase: CEP49_04865.
7) New starting compound: UDP => dUDP. Reaction R02018 (CEP49_01865, CEP49_01870), as in step 1 of reaction sequence 1.
8) dUDP <=> dUTP. Reaction R02331 (CEP49_04865), as in step 2 of reaction sequence 1.

[Reaction sequence 4 (genes listed for only part of it)]
1) L-Glutamine => Carbamoyl phosphate. 2 ATP + L-Glutamine + HCO3- + H2O <=> 2 ADP + Orthophosphate + L-Glutamate + Carbamoyl phosphate (R00575, EC 6.3.5.5). Catalysed by carbamoyl-phosphate synthase large subunit: carB (CEP49_08410); carbamoyl-phosphate synthase small subunit: CEP49_08415.
2) Carbamoyl phosphate => N-Carbamoyl-L-aspartate. Reaction R01397.
3) N-Carbamoyl-L-aspartate <=> (S)-Dihydroorotate. Reaction R01993.
4) (S)-Dihydroorotate <=> Orotate. (S)-Dihydroorotate + Quinone <=> Orotate + Hydroquinone (R01868, EC 1.3.5.2). Catalysed by dihydroorotate dehydrogenase: CEP49_01595.
5) Orotate + 5-Phospho-alpha-D-ribose 1-diphosphate <=> Orotidine 5'-phosphate. Orotidine 5'-phosphate + Diphosphate <=> Orotate + 5-Phospho-alpha-D-ribose 1-diphosphate (R01870, EC 2.4.2.10). Catalysed by orotate phosphoribosyltransferase: CEP49_07805.
6) Orotidine 5'-phosphate => UMP. Orotidine 5'-phosphate <=> UMP + CO2 (R00965, EC 4.1.1.23). Catalysed by orotidine-5'-phosphate decarboxylase: pyrF (CEP49_03775).

[Further reactions]
Uracil => UMP. UMP + Diphosphate <=> Uracil + 5-Phospho-alpha-D-ribose 1-diphosphate (R00966, EC 2.4.2.9). Catalysed by uracil phosphoribosyltransferase: CEP49_03085; pyrimidine operon attenuation protein / uracil phosphoribosyltransferase: CEP49_04135.
UMP => Uridine. UMP + H2O <=> Uridine + Orthophosphate (R00963, EC 3.1.3.5). Catalysed by 5'/3'-nucleotidase: CEP49_05230; 5'-nucleotidase / UDP-sugar diphosphatase: ushA (CEP49_04000).
Uridine => UMP. ATP + Uridine <=> ADP + UMP (R00964, EC 2.7.1.48). Catalysed by uridine kinase: CEP49_00695.
UMP => Uracil. UMP + H2O <=> Uracil + D-Ribose 5-phosphate (R12955, EC 3.2.2.10). Catalysed by pyrimidine/purine-5'-nucleotide nucleosidase: CEP49_01710.
Uridine => UMP. UTP + Uridine <=> UDP + UMP (R00967). Catalysed by uridine kinase: CEP49_00695.
Uridine => UMP. GTP + Uridine <=> GDP + UMP (R00968, EC 2.7.1.48). Catalysed by uridine kinase: CEP49_00695.
Uridine => UMP. ITP + Uridine <=> IDP + UMP (R00970). Catalysed by uridine kinase: CEP49_00695.
Uridine <=> Uracil. Uridine + Orthophosphate <=> Uracil + alpha-D-Ribose 1-phosphate (R01876, EC 2.4.2.3). Catalysed by uridine phosphorylase: CEP49_05505.
Uridine => UMP. dGTP + Uridine <=> dGDP + UMP (R01880). Catalysed by uridine kinase: CEP49_00695.
Uridine => UMP. dTTP + Uridine <=> dTDP + UMP (R02097). Catalysed by uridine kinase: CEP49_00695.
Uridine => UMP. dCTP + Uridine <=> dCDP + UMP (R02327). Catalysed by uridine kinase: CEP49_00695.
Uridine => UMP. dUTP + Uridine <=> dUDP + UMP (R02332). Catalysed by uridine kinase: CEP49_00695.
dUMP => dUDP. ATP + dUMP <=> ADP + dUDP (R02098, EC 2.7.4.9). Catalysed by dTMP kinase: CEP49_06505.
dUMP => Deoxyuridine. dUMP + H2O <=> Deoxyuridine + Orthophosphate (R02102, EC 3.1.3.5). Catalysed by 5'/3'-nucleotidase: CEP49_05230; 5'-nucleotidase / UDP-sugar diphosphatase: ushA.
Deoxyuridine => dUMP. ATP + Deoxyuridine <=> ADP + dUMP (R02099, EC 2.7.1.21). Catalysed by thymidine kinase: CEP49_01065.
Deoxyuridine <=> Uracil. Deoxyuridine + Orthophosphate <=> Uracil + 2-Deoxy-D-ribose 1-phosphate (R02484, EC 2.4.2.3). Catalysed by uridine phosphorylase: CEP49_05505.
dTMP => Thymidine. dTMP + H2O <=> Thymidine + Orthophosphate (R01569, EC 3.1.3.5). Catalysed by 5'/3'-nucleotidase: CEP49_05230; 5'-nucleotidase / UDP-sugar diphosphatase: ushA.
Thymidine => dTMP. ATP + Thymidine <=> ADP + dTMP (R01567, EC 2.7.1.21). Catalysed by thymidine kinase: CEP49_01065.
dTMP => Thymine. dTMP + H2O <=> Thymine + 2-Deoxy-D-ribose 1-phosphate (R12956, EC 3.2.2.10). Catalysed by pyrimidine/purine-5'-nucleotide nucleosidase: CEP49_01710.
dTTP => dTMP. dTTP + H2O <=> dTMP + Diphosphate (R11323, EC 3.6.1.9). Catalysed by nucleoside triphosphate diphosphatase: CEP49_08010.
UTP => UMP. UTP + H2O <=> UMP + Diphosphate (R00662, EC 3.6.1.9). Catalysed by nucleoside triphosphate diphosphatase: CEP49_08010.
CTP => CMP. CTP + H2O <=> CMP + Diphosphate (R00515, EC 3.6.1.9). Catalysed by nucleoside triphosphate diphosphatase: CEP49_08010.
CMP => Cytosine. CMP + H2O <=> Cytosine + D-Ribose 5-phosphate (R00510, EC 3.2.2.10). Catalysed by pyrimidine/purine-5'-nucleotide nucleosidase: CEP49_01710.
Cytidine => CMP. ATP + Cytidine <=> ADP + CMP (R00513, EC 2.7.1.48). Catalysed by uridine kinase: CEP49_00695.
CMP => Cytidine. CMP + H2O <=> Cytidine + Orthophosphate (R00511, EC 3.1.3.5). Catalysed by 5'/3'-nucleotidase: CEP49_05230; 5'-nucleotidase / UDP-sugar diphosphatase: ushA.
Cytidine => CMP. UTP + Cytidine <=> UDP + CMP (R00516). Catalysed by uridine kinase: CEP49_00695.
CMP <=> CDP. ATP + CMP <=> ADP + CDP (R00512, EC 2.7.4.25). Catalysed by CMP/dCMP kinase: CEP49_03800.
dCMP => Deoxycytidine. dCMP + H2O <=> Deoxycytidine + Orthophosphate (R01664, EC 3.1.3.5). Catalysed by 5'/3'-nucleotidase: CEP49_05230; 5'-nucleotidase / UDP-sugar diphosphatase: ushA.
dCMP <=> dCDP. ATP + dCMP <=> ADP + dCDP (R01665, EC 2.7.4.25). Catalysed by CMP/dCMP kinase: CEP49_03800.
2'-Deoxy-5-hydroxymethylcytidine-5'-diphosphate => 2'-Deoxy-5-hydroxymethylcytidine-5'-triphosphate. 2'-Deoxy-5-hydroxymethylcytidine-5'-diphosphate + ATP <=> 2'-Deoxy-5-hydroxymethylcytidine-5'-triphosphate + ADP (R00139, EC 2.7.4.6). Catalysed by nucleoside-diphosphate kinase: CEP49_04865.
Deoxycytidine => Deoxyuridine. Deoxycytidine + H2O <=> Deoxyuridine + Ammonia (R02485, EC 3.5.4.5). Catalysed by cytidine deaminase: CEP49_07205.
dCTP => dUTP. dCTP + H2O <=> dUTP + Ammonia (R02325, EC 3.5.4.13). Catalysed by dCTP deaminase: CEP49_00700.
Cytidine => CMP. GTP + Cytidine <=> GDP + CMP (R00517, EC 2.7.1.48). Catalysed by uridine kinase: CEP49_00695.
Cytidine => CMP. dATP + Cytidine <=> dADP + CMP (R01548). Catalysed by uridine kinase: CEP49_00695.
Cytidine => Uridine. Cytidine + H2O <=> Uridine + Ammonia (R01878, EC 3.5.4.5). Catalysed by cytidine deaminase: CEP49_07205.
Cytidine => CMP. dGTP + Cytidine <=> dGDP + CMP (R02091). Catalysed by uridine kinase: CEP49_00695.
Cytidine => CMP. dCTP + Cytidine <=> dCDP + CMP (R02371). Catalysed by uridine kinase: CEP49_00695.
Cytidine => CMP. dUTP + Cytidine <=> dUDP + CMP (R02372). Catalysed by uridine kinase: CEP49_00695.
2',3'-Cyclic UMP => 3'-UMP. 2',3'-Cyclic UMP + H2O <=> 3'-UMP (R03538, EC 3.1.4.16). Catalysed by 2',3'-cyclic-nucleotide 2'-phosphodiesterase / 3'-nucleotidase: cpdB (CEP49_06080).
3'-UMP => Uridine. 3'-UMP + H2O <=> Uridine + Orthophosphate (R01877, EC 3.1.3.6). Catalysed by 2',3'-cyclic-nucleotide 2'-phosphodiesterase / 3'-nucleotidase: cpdB; 5'/3'-nucleotidase: CEP49_05230.
2',3'-Cyclic CMP => 3'-CMP. 2',3'-Cyclic CMP + H2O <=> 3'-CMP (R03929, EC 3.1.4.16). Catalysed by 2',3'-cyclic-nucleotide 2'-phosphodiesterase / 3'-nucleotidase: cpdB.
3'-CMP => Cytidine. 3'-CMP + H2O <=> Cytidine + Orthophosphate (R02370, EC 3.1.3.6). Catalysed by 2',3'-cyclic-nucleotide 2'-phosphodiesterase / 3'-nucleotidase: cpdB; 5'/3'-nucleotidase: CEP49_05230.

The pathway described above: Pyrimidine metabolism - Mergibacter septicus
KEGG pathway msep00240
Class: Metabolism > Nucleotide metabolism

[Modules complete in this genome]
Pyrimidine ribonucleotide biosynthesis, UMP => UDP/UTP,CDP/CTP (M00052)
Deoxyribonucleotide biosynthesis, ADP/GDP/CDP/UDP => dATP/dGTP/dCTP/dUTP (M00053)
Pyrimidine deoxyribonucleotide biosynthesis, UDP => dTTP (M00938)
